Organism: Natronomonas pharaonis DSM 2160. Proteins placed by automatic annotation (unreviewed entries).

Sub-pathway: 5-amino-1-(5-phospho-D-ribosyl)imidazole from N(2)-formyl-N(1)-(5-phospho-D-ribosyl)glycinamide
Step 1 of 2: phosphoribosylformylglycinamidine synthase (EC 6.3.5.3). Genes: purS (NP_5008A, A0A1U7EZ64)
  N(2)-formyl-N(1)-(5-phospho-beta-D-ribosyl)glycinamide + L-glutamine + ATP + H2O = 2-formamido-N(1)-(5-O-phospho-beta-D-ribosyl)acetamidine + L-glutamate + ADP + phosphate + H(+) [RHEA:17129]
Step 2 of 2: phosphoribosylformylglycinamidine cyclo-ligase (EC 6.3.3.1). Genes: purM (NP_3940A, A0A1U7EXY6)
  2-formamido-N(1)-(5-O-phospho-beta-D-ribosyl)acetamidine + ATP = 5-amino-1-(5-phospho-beta-D-ribosyl)imidazole + ADP + phosphate + H(+) [RHEA:23032]

Sub-pathway: 5-amino-1-(5-phospho-D-ribosyl)imidazole-4-carboxylate from 5-amino-1-(5-phospho-D-ribosyl)imidazole (N5-CAIR route)
Step 1 of 2: 5-(carboxyamino)imidazole ribonucleotide synthase (EC 6.3.4.18). Genes: purK (NP_2286A, A0A1U7EVZ3)
  5-amino-1-(5-phospho-beta-D-ribosyl)imidazole + hydrogencarbonate + ATP = 5-carboxyamino-1-(5-phospho-D-ribosyl)imidazole + ADP + phosphate + 2 H(+) [RHEA:19317]
Step 2 of 2: 5-(carboxyamino)imidazole ribonucleotide mutase (EC 5.4.99.18). Genes: purE (NP_2290A, A0A1U7EVY0)
  5-carboxyamino-1-(5-phospho-D-ribosyl)imidazole + H(+) = 5-amino-1-(5-phospho-D-ribosyl)imidazole-4-carboxylate [RHEA:13193]

Sub-pathway: 5-amino-1-(5-phospho-D-ribosyl)imidazole-4-carboxamide from 5-amino-1-(5-phospho-D-ribosyl)imidazole-4-carboxylate
Step 1 of 2: phosphoribosylaminoimidazolesuccinocarboxamide synthase (EC 6.3.2.6). Genes: purC (NP_4996A, A0A1U7EZ60)
  5-amino-1-(5-phospho-D-ribosyl)imidazole-4-carboxylate + L-aspartate + ATP = (2S)-2-[5-amino-1-(5-phospho-beta-D-ribosyl)imidazole-4-carboxamido]succinate + ADP + phosphate + 2 H(+) [RHEA:22628]
Step 2 of 2: adenylosuccinate lyase (EC 4.3.2.2). Genes: purB (NP_1658A, A0A1U7EV84)
  N(6)-(1,2-dicarboxyethyl)-AMP = fumarate + AMP [RHEA:16853]
  (2S)-2-[5-amino-1-(5-phospho-beta-D-ribosyl)imidazole-4-carboxamido]succinate = 5-amino-1-(5-phospho-beta-D-ribosyl)imidazole-4-carboxamide + fumarate [RHEA:23920]

Sub-pathway: N(1)-(5-phospho-D-ribosyl)glycinamide from 5-phospho-alpha-D-ribose 1-diphosphate
Step 1 of 2: amidophosphoribosyltransferase (EC 2.4.2.14). Genes: purF (NP_4312A, A0A1U7EYD9)
  5-phospho-beta-D-ribosylamine + L-glutamate + diphosphate = 5-phospho-alpha-D-ribose 1-diphosphate + L-glutamine + H2O [RHEA:14905]
Step 2 of 2: phosphoribosylamine--glycine ligase (EC 6.3.4.13). Genes: purD (NP_3972A, A0A1U7EY08)
  5-phospho-beta-D-ribosylamine + glycine + ATP = N(1)-(5-phospho-beta-D-ribosyl)glycinamide + ADP + phosphate + H(+) [RHEA:17453]

Not placed at a step:
Other members. Genes: purNH (NP_1662A, A0A1U7EV98)

Pathway: IMP biosynthesis via de novo pathway (purine metabolism) in Natronomonas pharaonis DSM 2160.
